Prostaglandin biosynthesis in Zalophus californianus

Class: Lipid metabolism. Proteins placed by automatic annotation (unreviewed entries).

Member: prostaglandin-E synthase (EC 5.3.99.3). Genes: PTGES3 (A0A6J2CZ57)
  prostaglandin H2 = prostaglandin E2 [RHEA:12893]
Member: prostaglandin-E synthase (EC 5.3.99.3). Genes: PTGES2 (A0A6J2ET72)
  prostaglandin H2 = prostaglandin E2 [RHEA:12893]
  prostaglandin H2 = (12S)-hydroxy-(5Z,8E,10E)-heptadecatrienoate + malonaldehyde [RHEA:48644]
Member: prostaglandin-endoperoxide synthase (EC 1.14.99.1). Genes: PTGS1 (A0A6J2EU71)
  (9Z,12Z)-octadecadienoate + AH2 + O2 = (13S)-hydroxy-(9Z,11E)-octadecadienoate + A + H2O [RHEA:75451]
  (9Z,12Z)-octadecadienoate + AH2 + O2 = (13R)-hydroxy-(9Z,11E)-octadecadienoate + A + H2O [RHEA:75455]
  (5Z,8Z,11Z,14Z)-eicosatetraenoate + AH2 + 2 O2 = prostaglandin H2 + A + H2O [RHEA:23728]
  (9Z,12Z)-octadecadienoate + AH2 + O2 = (9R)-hydroxy-(10E,12Z)-octadecadienoate + A + H2O [RHEA:75447]
  (9Z,12Z)-octadecadienoate + AH2 + O2 = (9S)-hydroxy-(10E,12Z)-octadecadienoate + A + H2O [RHEA:75459]
  prostaglandin G2 + AH2 = prostaglandin H2 + A + H2O [RHEA:42600]
  (5Z,8Z,11Z,14Z)-eicosatetraenoate + 2 O2 = prostaglandin G2 [RHEA:42596]
Member: prostaglandin-endoperoxide synthase (EC 1.14.99.1). Genes: PTGS1 (A0A6J2EWJ8)
  (9Z,12Z)-octadecadienoate + AH2 + O2 = (9S)-hydroxy-(10E,12Z)-octadecadienoate + A + H2O [RHEA:75459]
  (9Z,12Z)-octadecadienoate + AH2 + O2 = (9R)-hydroxy-(10E,12Z)-octadecadienoate + A + H2O [RHEA:75447]
  (9Z,12Z)-octadecadienoate + AH2 + O2 = (13S)-hydroxy-(9Z,11E)-octadecadienoate + A + H2O [RHEA:75451]
  (9Z,12Z)-octadecadienoate + AH2 + O2 = (13R)-hydroxy-(9Z,11E)-octadecadienoate + A + H2O [RHEA:75455]
  (5Z,8Z,11Z,14Z)-eicosatetraenoate + AH2 + 2 O2 = prostaglandin H2 + A + H2O [RHEA:23728]
  prostaglandin G2 + AH2 = prostaglandin H2 + A + H2O [RHEA:42600]
  (5Z,8Z,11Z,14Z)-eicosatetraenoate + 2 O2 = prostaglandin G2 [RHEA:42596]
Member: prostaglandin-endoperoxide synthase (EC 1.14.99.1). Genes: PTGS1 (A0A6J2F0F7)
  (9Z,12Z)-octadecadienoate + AH2 + O2 = (9S)-hydroxy-(10E,12Z)-octadecadienoate + A + H2O [RHEA:75459]
  (9Z,12Z)-octadecadienoate + AH2 + O2 = (13S)-hydroxy-(9Z,11E)-octadecadienoate + A + H2O [RHEA:75451]
  (9Z,12Z)-octadecadienoate + AH2 + O2 = (13R)-hydroxy-(9Z,11E)-octadecadienoate + A + H2O [RHEA:75455]
  (5Z,8Z,11Z,14Z)-eicosatetraenoate + AH2 + 2 O2 = prostaglandin H2 + A + H2O [RHEA:23728]
  (9Z,12Z)-octadecadienoate + AH2 + O2 = (9R)-hydroxy-(10E,12Z)-octadecadienoate + A + H2O [RHEA:75447]
  prostaglandin G2 + AH2 = prostaglandin H2 + A + H2O [RHEA:42600]
  (5Z,8Z,11Z,14Z)-eicosatetraenoate + 2 O2 = prostaglandin G2 [RHEA:42596]
Member: prostaglandin-endoperoxide synthase (EC 1.14.99.1). Genes: PTGS2 (A0A6J2EMI0)
  (9Z,12Z)-octadecadienoate + AH2 + O2 = (9S)-hydroxy-(10E,12Z)-octadecadienoate + A + H2O [RHEA:75459]
  (9Z,12Z)-octadecadienoate + AH2 + O2 = (13S)-hydroxy-(9Z,11E)-octadecadienoate + A + H2O [RHEA:75451]
  (9Z,12Z)-octadecadienoate + AH2 + O2 = (13R)-hydroxy-(9Z,11E)-octadecadienoate + A + H2O [RHEA:75455]
  (5Z,8Z,11Z,14Z)-eicosatetraenoate + AH2 + 2 O2 = prostaglandin H2 + A + H2O [RHEA:23728]
  (9Z,12Z)-octadecadienoate + AH2 + O2 = (9R)-hydroxy-(10E,12Z)-octadecadienoate + A + H2O [RHEA:75447]
  prostaglandin G2 + AH2 = prostaglandin H2 + A + H2O [RHEA:42600]
  (5Z,8Z,11Z,14Z)-eicosatetraenoate + 2 O2 = prostaglandin G2 [RHEA:42596]
  (5S)-hydroxy-(6E,8Z,11Z,14Z)-eicosatetraenoate + AH2 + O2 = (5S,11R)-dihydroxy-(6E,8Z,12E,14Z)-eicosatetraenoate + A + H2O [RHEA:48804]
  (5Z,8Z,11Z,14Z,17Z)-eicosapentaenoate + AH2 + O2 = (15S)-hydroxy-(5Z,8Z,11Z,13E,17Z)-eicosapentaenoate + A + H2O [RHEA:50196]
  (5S)-hydroxy-(6E,8Z,11Z,14Z)-eicosatetraenoate + AH2 + O2 = (5S,15R)-dihydroxy-(6E,8Z,11Z,13E)-eicosatetraenoate + A + H2O [RHEA:48812]
  (5Z,8Z,11Z,14Z)-eicosatetraenoate + AH2 + O2 = (11R)-hydroxy-(5Z,8Z,12E,14Z)-eicosatetraenoate + A + H2O [RHEA:50852]
  (4Z,7Z,10Z,13Z,16Z,19Z)-docosahexaenoate + AH2 + O2 = 13-hydroxy-(4Z,7Z,10Z,14E,16Z,19Z)-docosahexaenoate + A + H2O [RHEA:48820]
  (5Z,8Z,11Z,14Z,17Z)-eicosapentaenoate + AH2 + O2 = (18R)-hydroxy-(5Z,8Z,11Z,14Z,16E)-eicosapentaenoate + A + H2O [RHEA:48836]
  (7Z,10Z,13Z,16Z,19Z)-docosapentaenoate + AH2 + O2 = 13R-hydroxy-(7Z,10Z,14E,16Z,19Z)-docosapentaenoate + A + H2O [RHEA:48852]
  (5Z,8Z,11Z,14Z,17Z)-eicosapentaenoate + AH2 + O2 = (18S)-hydroxy-(5Z,8Z,11Z,14Z,16E)-eicosapentaenoate + A + H2O [RHEA:50200]
  (15S)-hydroperoxy-(5Z,8Z,11Z,13E)-eicosatetraenoate + AH2 = (15S)-hydroxy-(5Z,8Z,11Z,13E)-eicosatetraenoate + A + H2O [RHEA:48856]
  (5Z,8Z,11Z,14Z)-eicosatetraenoate + AH2 + O2 = (15R)-hydroxy-(5Z,8Z,11Z,13E)-eicosatetraenoate + A + H2O [RHEA:50856]
  2-(5Z,8Z,11Z,14Z)-eicosatetraenoyl-sn-glycero-3-phosphocholine + 2 O2 = 2-(prostaglandin G2)-sn-glycero-3-phosphocholine [RHEA:54212]
  (4Z,7Z,10Z,13Z,16Z,19Z)-docosahexaenoate + AH2 + O2 = 17R-hydroxy-(4Z,7Z,10Z,13Z,15E,19Z)-docosahexaenoate + A + H2O [RHEA:48816]
  (5Z,8Z,11Z,14Z)-eicosatetraenoate + O2 = 11R-hydroperoxy-(5Z,8Z,12E,14Z)-eicosatetraenoate [RHEA:42280]
  (5Z,8Z,11Z,14Z,17Z)-eicosapentaenoate + AH2 + O2 = (15R)-hydroxy-(5Z,8Z,11Z,13E,17Z)-eicosapentaenoate + A + H2O [RHEA:48840]
  prostaglandin G1 + AH2 = prostaglandin H1 + A + H2O [RHEA:50432]
  2-glyceryl-prostaglandin G2 + AH2 = 2-glyceryl-prostaglandin H2 + A + H2O [RHEA:45292]
  (9Z,12Z)-octadecadienoate + AH2 + O2 = 9-hydroxy-(10E,12Z)-octadecadienoate + A + H2O [RHEA:50864]
  (5Z,8Z,11Z,14Z,17Z)-eicosapentaenoate + AH2 + O2 = (11R)-hydroxy-(5Z,8Z,12E,14Z,17Z)-eicosapentaenoate + A + H2O [RHEA:50848]
  2-(5Z,8Z,11Z,14Z)-eicosatetraenoyl-sn-glycero-3-phosphoethanolamine + 2 O2 = 2-(prostaglandin G2)-sn-glycero-3-phosphoethanolamine [RHEA:54204]
  (5S)-hydroxy-(6E,8Z,11Z,14Z)-eicosatetraenoate + AH2 + O2 = (5S,15S)-dihydroxy-(6E,8Z,11Z,13E)-eicosatetraenoate + A + H2O [RHEA:48808]
  2-(5Z,8Z,11Z,14Z)-eicosatetraenoyl-sn-glycero-3-phosphocholine + AH2 + O2 = 2-[(15R)-hydroxy-(5Z,8Z,11Z,13E)-eicosatetraenoyl]-sn-glycero-3-phosphocholine + A + H2O [RHEA:53680]
  (9Z,12Z)-octadecadienoate + AH2 + O2 = 13-hydroxy-(9Z,11E)-octadecadienoate + A + H2O [RHEA:50860]
  2-(prostaglandin G2)-sn-glycero-3-phosphoethanolamine + AH2 = 2-(prostaglandin H2)-sn-glycero-3-phosphoethanolamine + A + H2O [RHEA:54208]
  2-(prostaglandin G2)-sn-glycero-3-phosphocholine + AH2 = 2-(prostaglandin H2)-sn-glycero-3-phosphocholine + A + H2O [RHEA:54216]
  2-(5Z,8Z,11Z,14Z)-eicosatetraenoyl-sn-glycero-3-phosphocholine + AH2 + O2 = 2-[(11R)-hydroxy-(5Z,8Z,12E,14Z)-eicosatetraenoyl]-sn-glycero-3-phosphocholine + A + H2O [RHEA:53676]
  2-(5Z,8Z,11Z,14Z-eicosatetraenoyl)-glycerol + 2 O2 = 2-glyceryl-prostaglandin G2 [RHEA:45288]
  (8Z,11Z,14Z)-eicosatrienoate + 2 O2 = prostaglandin G1 [RHEA:50424]
  (5Z,8Z,11Z,14Z)-eicosatetraenoate + O2 = (15R)-hydroperoxy-(5Z,8Z,11Z,13E)-eicosatetraenoate [RHEA:42284]
  (5Z,8Z,11Z,14Z,17Z)-eicosapentaenoate + 2 O2 = prostaglandin G3 [RHEA:50444]
  prostaglandin G3 + AH2 = prostaglandin H3 + A + H2O [RHEA:50448]
  2-(5Z,8Z,11Z,14Z)-eicosatetraenoyl-sn-glycero-3-phosphocholine + AH2 + O2 = 2-[(15S)-hydroxy-(5Z,8Z,11Z,13E)-eicosatetraenoyl]-sn-glycero-3-phosphocholine + A + H2O [RHEA:53684]
Other members. Genes: PTGS1 (A0A6J2F4G6)
